Reactions with no subsystem in Methylocystis hirsuta (part 2 of 3)
Subsystem of Methylocystis_hirsuta (SergioBordel/ModelsMethanotrophs), a genome-scale metabolic model of Methylocystis hirsuta. It holds 376 reactions and 276 genes.

reaction | equation | compartment | EC | gene rule | PMID
8-methyl-3-oxo-decanoyl-ACP:NADP+ oxidoreductase | NADPH + H+ + 8-methyl-3-oxo-decanoyl-ACP <=> NADP + 8-methyl-3-hydroxy-decanoyl-ACP | cytosol_0 | 1.1.1.0 | 369798.4.peg.332 or 369798.4.peg.1785 or 369798.4.peg.51 or 369798.4.peg.4061 or 369798.4.peg.106 or 369798.4.peg.1243 or 369798.4.peg.332 or 369798.4.peg.1785 or 369798.4.peg.51 or 369798.4.peg.4061 or 369798.4.peg.106 or 369798.4.peg.1243 or 369798.4.peg.332 or 369798.4.peg.1785 or 369798.4.peg.51 or 369798.4.peg.4061 or 369798.4.peg.106 or 369798.4.peg.1243 or 369798.4.peg.332 or 369798.4.peg.1785 or 369798.4.peg.51 or 369798.4.peg.4061 or 369798.4.peg.106 or 369798.4.peg.1243 | -
8-methyl-3-hydroxy-decanoyl-ACP hydro-lyase | 8-methyl-3-hydroxy-decanoyl-ACP => H2O + 8-methyl-trans-dec-2-enoyl-ACP | cytosol_0 | 4.2.1.0 | - | -
8-methyl-trans-dec-2-enoyl-ACP:NAD+ oxidoreductase (A-specific) | NADH + H+ + 8-methyl-trans-dec-2-enoyl-ACP => NAD + 8-methyl-decanoyl-ACP | cytosol_0 | 1.3.1.0 | 369798.4.peg.484 or 369798.4.peg.3679 or 369798.4.peg.484 or 369798.4.peg.3679 | -
8-methyl-decanoyl-ACP:malonyl-[acyl-carrier-protein] C-acyltransferase (decarboxylating) | Malonyl-acyl-carrierprotein- + 8-methyl-decanoyl-ACP => CO2 + ACP + 10-methyl-3-oxo-dodecanoyl-ACP | cytosol_0 | 2.3.1.0 | 369798.4.peg.1791 or 369798.4.peg.1893 or 369798.4.peg.329 or 369798.4.peg.2038 or 369798.4.peg.3426 or 369798.4.peg.329 or 369798.4.peg.2038 or 369798.4.peg.3426 or 369798.4.peg.329 or 369798.4.peg.2038 or 369798.4.peg.3426 or 369798.4.peg.1791 or 369798.4.peg.1893 | -
10-methyl-3-oxo-dodecanoyl-ACP:NADP+ oxidoreductase | NADPH + H+ + 10-methyl-3-oxo-dodecanoyl-ACP <=> NADP + 10-methyl-3-hydroxy-dodecanoyl-ACP | cytosol_0 | 1.1.1.0 | 369798.4.peg.332 or 369798.4.peg.1785 or 369798.4.peg.51 or 369798.4.peg.4061 or 369798.4.peg.106 or 369798.4.peg.1243 or 369798.4.peg.332 or 369798.4.peg.1785 or 369798.4.peg.51 or 369798.4.peg.4061 or 369798.4.peg.106 or 369798.4.peg.1243 or 369798.4.peg.332 or 369798.4.peg.1785 or 369798.4.peg.51 or 369798.4.peg.4061 or 369798.4.peg.106 or 369798.4.peg.1243 or 369798.4.peg.332 or 369798.4.peg.1785 or 369798.4.peg.51 or 369798.4.peg.4061 or 369798.4.peg.106 or 369798.4.peg.1243 | -
10-methyl-3-hydroxy-dodecanoyl-ACP hydro-lyase | 10-methyl-3-hydroxy-dodecanoyl-ACP => H2O + 10-methyl-trans-dodec-2-enoyl-ACP | cytosol_0 | 4.2.1.0 | - | -
10-methyl-trans-dodec-2-enoyl-ACP:NAD+ oxidoreductase (A-specific) | NADH + H+ + 10-methyl-trans-dodec-2-enoyl-ACP => NAD + 10-methyl-dodecanoyl-ACP | cytosol_0 | 1.3.1.0 | 369798.4.peg.484 or 369798.4.peg.3679 or 369798.4.peg.484 or 369798.4.peg.3679 | -
10-methyl-dodecanoyl-ACP:malonyl-[acyl-carrier-protein] C-acyltransferase (decarboxylating) | Malonyl-acyl-carrierprotein- + 10-methyl-dodecanoyl-ACP => CO2 + ACP + 12-methyl-3-oxo-tetra-decanoyl-ACP | cytosol_0 | 2.3.1.0 | 369798.4.peg.1791 or 369798.4.peg.1893 or 369798.4.peg.329 or 369798.4.peg.2038 or 369798.4.peg.3426 or 369798.4.peg.329 or 369798.4.peg.2038 or 369798.4.peg.3426 or 369798.4.peg.329 or 369798.4.peg.2038 or 369798.4.peg.3426 or 369798.4.peg.1791 or 369798.4.peg.1893 | -
12-methyl-3-oxo-tetra-decanoyl-ACP:NADP+ oxidoreductase | NADPH + H+ + 12-methyl-3-oxo-tetra-decanoyl-ACP <=> NADP + 12-methyl-3-hydroxy-tetra-decanoyl-ACP | cytosol_0 | 1.1.1.0 | 369798.4.peg.332 or 369798.4.peg.1785 or 369798.4.peg.51 or 369798.4.peg.4061 or 369798.4.peg.106 or 369798.4.peg.1243 or 369798.4.peg.332 or 369798.4.peg.1785 or 369798.4.peg.51 or 369798.4.peg.4061 or 369798.4.peg.106 or 369798.4.peg.1243 or 369798.4.peg.332 or 369798.4.peg.1785 or 369798.4.peg.51 or 369798.4.peg.4061 or 369798.4.peg.106 or 369798.4.peg.1243 or 369798.4.peg.332 or 369798.4.peg.1785 or 369798.4.peg.51 or 369798.4.peg.4061 or 369798.4.peg.106 or 369798.4.peg.1243 | -
12-methyl-3-hydroxy-tetra-decanoyl-ACP hydro-lyase | 12-methyl-3-hydroxy-tetra-decanoyl-ACP => H2O + 12-methyl-trans-tetra-dec-2-enoyl-ACP | cytosol_0 | 4.2.1.0 | - | -
12-methyl-trans-tetra-dec-2-enoyl-ACP:NAD+ oxidoreductase (A-specific) | NADH + H+ + 12-methyl-trans-tetra-dec-2-enoyl-ACP => NAD + 12-methyl-tetra-decanoyl-ACP | cytosol_0 | 1.3.1.0 | 369798.4.peg.484 or 369798.4.peg.3679 or 369798.4.peg.484 or 369798.4.peg.3679 | -
12-methyl-tetra-decanoyl-ACP:malonyl-[acyl-carrier-protein] C-acyltransferase (decarboxylating) | Malonyl-acyl-carrierprotein- + 12-methyl-tetra-decanoyl-ACP => CO2 + ACP + 14-methyl-3-oxo-hexa-decanoyl-ACP | cytosol_0 | 2.3.1.0 | 369798.4.peg.1791 or 369798.4.peg.1893 or 369798.4.peg.329 or 369798.4.peg.2038 or 369798.4.peg.3426 or 369798.4.peg.329 or 369798.4.peg.2038 or 369798.4.peg.3426 or 369798.4.peg.329 or 369798.4.peg.2038 or 369798.4.peg.3426 or 369798.4.peg.1791 or 369798.4.peg.1893 | -
14-methyl-3-oxo-hexa-decanoyl-ACP:NADP+ oxidoreductase | NADPH + H+ + 14-methyl-3-oxo-hexa-decanoyl-ACP <=> NADP + 14-methyl-3-hydroxy-hexa-decanoyl-ACP | cytosol_0 | 1.1.1.0 | 369798.4.peg.332 or 369798.4.peg.1785 or 369798.4.peg.51 or 369798.4.peg.4061 or 369798.4.peg.106 or 369798.4.peg.1243 or 369798.4.peg.332 or 369798.4.peg.1785 or 369798.4.peg.51 or 369798.4.peg.4061 or 369798.4.peg.106 or 369798.4.peg.1243 or 369798.4.peg.332 or 369798.4.peg.1785 or 369798.4.peg.51 or 369798.4.peg.4061 or 369798.4.peg.106 or 369798.4.peg.1243 or 369798.4.peg.332 or 369798.4.peg.1785 or 369798.4.peg.51 or 369798.4.peg.4061 or 369798.4.peg.106 or 369798.4.peg.1243 | -
14-methyl-3-hydroxy-hexa-decanoyl-ACP hydro-lyase | 14-methyl-3-hydroxy-hexa-decanoyl-ACP => H2O + 14-methyl-trans-hexa-dec-2-enoyl-ACP | cytosol_0 | 4.2.1.0 | - | -
14-methyl-trans-hexa-dec-2-enoyl-ACP:NAD+ oxidoreductase (A-specific) | NADH + H+ + 14-methyl-trans-hexa-dec-2-enoyl-ACP => NAD + 14-methyl-hexa-decanoyl-ACP | cytosol_0 | 1.3.1.0 | 369798.4.peg.484 or 369798.4.peg.3679 or 369798.4.peg.484 or 369798.4.peg.3679 | -
citrate hydroxymutase | Citrate <=> Isocitrate | cytosol_0 | 4.2.1.3 | 369798.4.peg.263 | -
DNA replication | => DNA replication | cytosol_0 | - | 369798.4.peg.2759 or 369798.4.peg.1251 or 369798.4.peg.2117 or 369798.4.peg.94 or 369798.4.peg.4152 or 369798.4.peg.4471 or 369798.4.peg.4495 or 369798.4.peg.518 or 369798.4.peg.4207 or 369798.4.peg.2758 or 369798.4.peg.2082 or 369798.4.peg.4152 or 369798.4.peg.4471 or 369798.4.peg.4495 or 369798.4.peg.518 or 369798.4.peg.4207 or 369798.4.peg.2758 or 369798.4.peg.2487 or 369798.4.peg.4299 or 369798.4.peg.1482 or 369798.4.peg.2082 or 369798.4.peg.2887 or 369798.4.peg.1765 or 369798.4.peg.1285 or 369798.4.peg.1502 or 369798.4.peg.2487 or 369798.4.peg.722 or 369798.4.peg.3913 or 369798.4.peg.2887 or 369798.4.peg.1765 or 369798.4.peg.3396 or 369798.4.peg.3398 or 369798.4.peg.4299 or 369798.4.peg.1482 or 369798.4.peg.2554 or 369798.4.peg.4152 or 369798.4.peg.4471 or 369798.4.peg.4495 or 369798.4.peg.518 or 369798.4.peg.4207 or 369798.4.peg.2758 or 369798.4.peg.1358 or 369798.4.peg.2887 or 369798.4.peg.1765 or 369798.4.peg.2899 or 369798.4.peg.2527 | -
ATP:guanidinoethyyl-methyl-phosphate phosphotransferase | ATP + Guanidinoethyl methyl phosphate <=> ADP + H+ + N'-Phosphoguanidinoethyl methyl phosphate | cytosol_0 | 2.7.3.7 | 369798.4.peg.1766 | -
Sulfate adenyltransferase | H2O + ATP + GTP + Sulfate => Phosphate + PPi + GDP + H+ + APS | cytosol_0 | - | 369798.4.peg.2060 or 369798.4.peg.758 or 369798.4.peg.2061 or 369798.4.peg.759 or 369798.4.peg.2060 or 369798.4.peg.758 or 369798.4.peg.2061 or 369798.4.peg.759 | -
O-Succinylbenzoyl-CoA 1,4-dihydroxy-2-naphthoate-lyase | Succinylbenzoyl-CoA => CoA + 1-4-Dihydroxy-2-naphthoate | cytosol_0 | 4.1.3.36 | 369798.4.peg.3329 | -
Lysophospholipase L1 (2-acylglycerophosphoethanolamine, n-C16:1) (periplasm) | H2O + 1-Acyl-sn-glycero-3-phosphoethanolamine hexadec-9-enoyl <=> H+ + Glycerophosphoethanolamine + hexadecenoate | cytosol_0 | 3.1.1.5 | 369798.4.peg.2985 | -
Lysophospholipase L2 (2-acylglycerophosphoethanolamine, n-C12:0) | H2O + 2-Acyl-sn-glycero-3-phosphoethanolamine dodecanoyl <=> H+ + Glycerophosphoethanolamine + ddca | cytosol_0 | 3.1.1.5 | 369798.4.peg.2985 | -
Lysophospholipase L1 (2-acylglycerophosphoethanolamine, n-C18:1) (periplasm) | H2O + L-2-Lysophosphatidylethanolamine <=> H+ + Glycerophosphoethanolamine + octadecenoate | cytosol_0 | 3.1.1.5 | 369798.4.peg.2985 | -
Lysophospholipase L2 (2-acylglycerophosphoethanolamine, n-C16:0) | H2O + 2-Acyl-sn-glycero-3-phosphoethanolamine (n-C16:0) <=> H+ + Palmitate + Glycerophosphoethanolamine | cytosol_0 | 3.1.1.5 | - | -
Lysophospholipase L1 (2-acylglycerophosphotidate, n-C16:0) (periplasm) | H2O + 1-hexadecanoyl-sn-glycerol 3-phosphate <=> 2 H+ + Glycerol-3-phosphate + Palmitate | cytosol_0 | 3.1.1.5 | 369798.4.peg.2985 | -
isopentadecanoyl-CDPdiacylglycerol:sn-glycerol-3-phosphate 3-phosphatidyltransferase | Glycerol-3-phosphate + CDP-1,2-diisopentadecanoylglycerol <=> CMP + Diisopentadecanoylphosphatidylglycerophosphate | cytosol_0 | 2.7.8.5 | 369798.4.peg.2577 or 369798.4.peg.1763 or 369798.4.peg.2577 or 369798.4.peg.1763 | -
Lysophospholipase L2 (2-acylglycerophosphotidate, n-C12:0) | H2O + 2-dodecanoyl-sn-glycerol 3-phosphate <=> 2 H+ + Glycerol-3-phosphate + ddca | cytosol_0 | 3.1.1.5 | 369798.4.peg.2985 | -
Lysophospholipase L1 (2-acylglycerophosphotidate, n-C12:0) (periplasm) | H2O + 1-dodecanoyl-sn-glycerol 3-phosphate <=> H+ + Glycerol-3-phosphate + ddca | cytosol_0 | 3.1.1.5 | 369798.4.peg.2985 | -
Lysophospholipase L2 (2-acylglycerophosphotidate, n-C18:1) | H2O + 2-octadec-11-enoyl-sn-glycerol 3-phosphate <=> 2 H+ + Glycerol-3-phosphate + octadecenoate | cytosol_0 | 3.1.1.5 | 369798.4.peg.2985 | -
Lysophospholipase L1 (2-acylglycerophosphotidate, n-C18:1) (periplasm) | H2O + 1-octadec-11-enoyl-sn-glycerol 3-phosphate <=> 2 H+ + Glycerol-3-phosphate + octadecenoate | cytosol_0 | 3.1.1.5 | 369798.4.peg.2985 | -
anteisopentadecanoyl-CDPdiacylglycerol:sn-glycerol-3-phosphate 3-phosphatidyltransferase | Glycerol-3-phosphate + CDP-1,2-dianteisopentadecanoylglycerol <=> CMP + Dianteisopentadecanoylphosphatidylglycerophosphate | cytosol_0 | 2.7.8.5 | 369798.4.peg.2577 or 369798.4.peg.1763 or 369798.4.peg.2577 or 369798.4.peg.1763 | -
Phosphatidylglycerol synthase (n-C16:0) | Glycerol-3-phosphate + CDP-1,2-dihexadecanoylglycerol <=> CMP + Phosphatidylglycerophosphate dihexadecanoyl | cytosol_0 | 2.7.8.5 | 369798.4.peg.2577 or 369798.4.peg.1763 or 369798.4.peg.2577 or 369798.4.peg.1763 | -
Phosphatidylglycerol synthase (n-C18:1) | Glycerol-3-phosphate + CDP-1,2-dioctadec-11-enoylglycerol <=> CMP + Phosphatidylglycerophosphate dioctadec-11-enoyl | cytosol_0 | 2.7.8.5 | 369798.4.peg.2577 or 369798.4.peg.1763 or 369798.4.peg.2577 or 369798.4.peg.1763 | -
Lysophospholipase L2 (2-acylglycerophosphotidate, n-C18:0) | H2O + 2-octadecanoyl-sn-glycerol 3-phosphate <=> 2 H+ + Glycerol-3-phosphate + ocdca | cytosol_0 | 3.1.1.5 | 369798.4.peg.2985 | -
Lysophospholipase L1 (2-acylglycerophosphotidate, n-C18:0) (periplasm) | H2O + 1-octadecanoyl-sn-glycerol 3-phosphate <=> H+ + Glycerol-3-phosphate + ocdca | cytosol_0 | 3.1.1.5 | 369798.4.peg.2985 | -
isohexadecanoyl-CDPdiacylglycerol:sn-glycerol-3-phosphate 3-phosphatidyltransferase | Glycerol-3-phosphate + CDP-1,2-diisohexadecanoylglycerol <=> CMP + Diisohexadecanoylphosphatidylglycerophosphate | cytosol_0 | 2.7.8.5 | 369798.4.peg.2577 or 369798.4.peg.1763 or 369798.4.peg.2577 or 369798.4.peg.1763 | -
Lysophospholipase L2 (2-acylglycerophosphotidate, n-C16:1) | H2O + 2-hexadec-9-enoyl-sn-glycerol 3-phosphate <=> 2 H+ + Glycerol-3-phosphate + hexadecenoate | cytosol_0 | 3.1.1.5 | 369798.4.peg.2985 | -
glycerol-3-phosphate dehydrogenase (menaquinone-8) | Glycerol-3-phosphate + Menaquinone 8 => Glycerone-phosphate + Menaquinol 8 | cytosol_0 | 1.1.99.5 | 369798.4.peg.2219 | -
Glycerone phosphate phosphohydrolase (alkaline optimum) | H2O + Glycerone-phosphate => Phosphate + Glycerone | cytosol_0 | 3.1.3.1, 3.1.3.2 | - | -
fumarate reductase | Fumarate + Menaquinol 8 <=> Succinate + Menaquinone 8 | cytosol_0 | 1.3.99.1 | 369798.4.peg.1681 or 369798.4.peg.1680 | -
fumarate reductase | Fumarate + 2-Demethylmenaquinol 8 <=> Succinate + 2-Demethylmenaquinone 8 | cytosol_0 | 1.3.99.1 | 369798.4.peg.1681 or 369798.4.peg.1680 | -
quinone reductase | NADH + H+ + 2-Demethylmenaquinone 8 => NAD + 2-Demethylmenaquinol 8 | cytosol_0 | 1.6.5.2, 1.6.5.3 | 369798.4.peg.2119 | -
S-adenosylmethione:2-demethylmenaquinone methyltransferase | S-Adenosyl-L-methionine + 2-Demethylmenaquinone 8 => S-Adenosyl-homocysteine + H+ + Menaquinone 8 | cytosol_0 | - | - | -
S adenosyl L methionine E prop 1 ene 1 2 3 tricarboxylate 2 O methyltransferase | S-Adenosyl-L-methionine + trans-Aconitate <=> S-Adenosyl-homocysteine + (E)-3-(Methoxycarbonyl)pent-2-enedioate | cytosol_0 | 2.1.1.144 | 369798.4.peg.1898 | -
S-adenosylmethione:2-demthylmenaquinone methyltransferase (menaquinone 7) | S-Adenosyl-homocysteine + H+ + Menaquinone 7 => S-Adenosyl-L-methionine + 2dmmq7 | cytosol_0 | - | - | -
Biotin synthase | S-Adenosyl-L-methionine + S + Dethiobiotin => L-Methionine + H+ + BIOT + 5'-Deoxyadenosine | cytosol_0 | 2.8.1.6 | 369798.4.peg.4075 | -
Biotin:apo-[propionyl-CoA:carbon-dioxide ligase (ADP-forming)] | ATP + BIOT + Apo-[propionyl-CoA-carboxylase (ATP-hydrolysing)] <=> PPi + AMP + H+ + Holo-[propionyl-CoA-carboxylase (ATP-hydrolysing)] | cytosol_0 | 6.3.4.10 | 369798.4.peg.1658 | -
Biotin-amide amidohydrolase | H2O + Biotin amide <=> NH3 + BIOT | cytosol_0 | 3.5.1.12 | - | -
1 4 dihydroxy 2 naphthoate octaprenyltransferase | NADH + CO2 + PPi + H+ + 2dmmq7 => NAD + 1-4-Dihydroxy-2-naphthoate + all-trans-Heptaprenyl diphosphate | cytosol_0 | - | - | -
rxn12008 | Isopentenyldiphosphate + all-trans-Heptaprenyl diphosphate => PPi + H+ + Farnesylfarnesylgeraniol | cytosol_0 | 2.5.1.- | - | -
NADH dehydrogenase (menaquinone-8 & 0 protons) | NADH + H+ + Menaquinone 8 => NAD + Menaquinol 8 | cytosol_0 | 1.6.5.3 | 369798.4.peg.2119 | -
Glycolate oxidase | Glycolate + Menaquinone 8 => Glyoxalate + Menaquinol 8 | cytosol_0 | - | 369798.4.peg.1943 or 369798.4.peg.1944 or 369798.4.peg.1942 | -
aldehyde dehydrogenase (glyoxylate, NAD) | H2O + NAD + Glyoxalate <=> NADH + 2 H+ + Oxalate | cytosol_0 | - | 369798.4.peg.3939 or 369798.4.peg.4546 | -
rxn2.6.1.45_c0 | Glyoxalate + L-Serine => Glycine + Hydroxypyruvate | cytosol_0 | - | 369798.4.peg.3522 | -
Glycolate oxidase | Glycolate + 2-Demethylmenaquinone 8 => Glyoxalate + 2-Demethylmenaquinol 8 | cytosol_0 | - | 369798.4.peg.1943 or 369798.4.peg.1944 or 369798.4.peg.1942 | -
Lysophospholipase L2 (2-acylglycerophosphotidate, n-C16:0) | H2O + 2-hexadecanoyl-sn-glycerol 3-phosphate <=> 2 H+ + Glycerol-3-phosphate + Palmitate | cytosol_0 | 3.1.1.5 | 369798.4.peg.2985 | -
Phosphatidylglycerol synthase (n-C14:1) | Glycerol-3-phosphate + CDP-1,2-ditetradec-7-enoylglycerol <=> CMP + Phosphatidylglycerophosphate ditetradec-7-enoyl | cytosol_0 | 2.7.8.5 | 369798.4.peg.2577 or 369798.4.peg.1763 or 369798.4.peg.2577 or 369798.4.peg.1763 | -
Lysophospholipase L2 (2-acylglycerophosphotidate, n-C14:0) | H2O + 2-tetradecanoyl-sn-glycerol 3-phosphate <=> 2 H+ + Glycerol-3-phosphate + Myristic acid | cytosol_0 | 3.1.1.5 | 369798.4.peg.2985 | -
Phosphatidylglycerol synthase (n-C14:0) | Glycerol-3-phosphate + CDP-1,2-ditetradecanoylglycerol <=> CMP + Phosphatidylglycerophosphate ditetradecanoyl | cytosol_0 | 2.7.8.5 | 369798.4.peg.2577 or 369798.4.peg.1763 or 369798.4.peg.2577 or 369798.4.peg.1763 | -
Lysophospholipase L1 (2-acylglycerophosphotidate, n-C16:1) (periplasm) | H2O + 1-hexadec-9-enoyl-sn-glycerol 3-phosphate <=> 2 H+ + Glycerol-3-phosphate + hexadecenoate | cytosol_0 | 3.1.1.5 | 369798.4.peg.2985 | -
isotetradecanoyl-CDPdiacylglycerol:sn-glycerol-3-phosphate 3-phosphatidyltransferase | Glycerol-3-phosphate + CDP-1,2-diisotetradecanoylglycerol <=> CMP + Diisotetradecanoylphosphatidylglycerophosphate | cytosol_0 | 2.7.8.5 | 369798.4.peg.2577 or 369798.4.peg.1763 or 369798.4.peg.2577 or 369798.4.peg.1763 | -
Lysophospholipase L1 (2-acylglycerophosphotidate, n-C14:0) (periplasm) | H2O + 1-tetradecanoyl-sn-glycerol 3-phosphate <=> H+ + Glycerol-3-phosphate + Myristic acid | cytosol_0 | 3.1.1.5 | - | -
Phosphatidylglycerol synthase (n-C12:0) | Glycerol-3-phosphate + CDP-1,2-didodecanoylglycerol <=> CMP + Phosphatidylglycerophosphate didodecanoyl | cytosol_0 | 2.7.8.5 | 369798.4.peg.2577 or 369798.4.peg.1763 or 369798.4.peg.2577 or 369798.4.peg.1763 | -
Phosphatidylglycerol synthase (n-C16:1) | Glycerol-3-phosphate + CDP-1,2-dihexadec-9-enoylglycerol <=> CMP + Phosphatidylglycerophosphate dihexadec-9-enoyl | cytosol_0 | 2.7.8.5 | - | -
Lysophospholipase L2 (2-acylglycerophosphoethanolamine, n-C14:0) | H2O + 2-Acyl-sn-glycero-3-phosphoethanolamine tetradecanoyl <=> H+ + Glycerophosphoethanolamine + Myristic acid | cytosol_0 | 3.1.1.5 | 369798.4.peg.2985 | -
Lysophospholipase L2 (2-acylglycerophosphoethanolamine, n-C18:1) | H2O + 2-Acyl-sn-glycero-3-phosphoethanolamine octadec-11-enoyl <=> H+ + Glycerophosphoethanolamine + octadecenoate | cytosol_0 | 3.1.1.5 | - | -
Lysophospholipase L2 (2-acylglycerophosphoethanolamine, n-C18:0) | H2O + 2-Acyl-sn-glycero-3-phosphoethanolamine (n-C18:0) <=> H+ + Glycerophosphoethanolamine + ocdca | cytosol_0 | 3.1.1.5 | 369798.4.peg.2985 | -
Lysophospholipase L1 (2-acylglycerophosphoethanolamine, n-C14:0) (periplasm) | H2O + 1-Acyl-sn-glycero-3-phosphoethanolamine tetradecanoyl <=> H+ + Glycerophosphoethanolamine + Myristic acid | cytosol_0 | 3.1.1.5 | 369798.4.peg.2985 | -
Lysophospholipase L1 (2-acylglycerophosphoethanolamine, n-C12:0) (periplasm) | H2O + 1-Acyl-sn-glycero-3-phosphoethanolamine dodecanoyl <=> H+ + Glycerophosphoethanolamine + ddca | cytosol_0 | 3.1.1.5 | 369798.4.peg.2985 | -
Lysophospholipase L1 (2-acylglycerophosphoethanolamine, n-C16:0) (periplasm) | H2O + 1-Acyl-sn-glycero-3-phosphoethanolamine hexadecanoyl <=> H+ + Palmitate + Glycerophosphoethanolamine | cytosol_0 | 3.1.1.5 | 369798.4.peg.2985 | -
Lysophospholipase L1 (2-acylglycerophosphoglycerol, n-C16:0) (periplasm) | H2O + 1-Acyl-sn-glycero-3-phosphoglycerol hexadecanoyl <=> H+ + Palmitate + Glycerophosphoglycerol | cytosol_0 | 3.1.1.5 | - | -
Lysophospholipase L2 (2-acylglycerophosphoglycerol, n-C16:0) | H2O + 2-Acyl-sn-glycero-3-phosphoglycerol hexadecanoyl <=> H+ + Palmitate + Glycerophosphoglycerol | cytosol_0 | 3.1.1.5 | 369798.4.peg.2985 | -
Glycerophosphodiester phosphodiesterase (Glycerophosphoglycerol) | H2O + Glycerophosphoglycerol => H+ + Glycerol-3-phosphate + Glycerol | cytosol_0 | 3.1.4.46 | 369798.4.peg.3470 | -
Lysophospholipase L1 (2-acylglycerophosphoglycerol, n-C16:1) (periplasm) | H2O + 1-Acyl-sn-glycero-3-phosphoglycerol hexadec-9-enoyl <=> H+ + Glycerophosphoglycerol + hexadecenoate | cytosol_0 | 3.1.1.5 | 369798.4.peg.2985 | -
Lysophospholipase L2 (2-acylglycerophosphoglycerol, n-C12:0) | H2O + 2-Acyl-sn-glycero-3-phosphoglycerol dodecanoyl <=> H+ + ddca + Glycerophosphoglycerol | cytosol_0 | 3.1.1.5 | 369798.4.peg.2985 | -
Lysophospholipase L1 (2-acylglycerophosphoglycerol, n-C12:0) (periplasm) | H2O + 1-Acyl-sn-glycero-3-phosphoglycerol dodecanoyl <=> H+ + ddca + Glycerophosphoglycerol | cytosol_0 | 3.1.1.5 | - | -
Lysophospholipase L1 (2-acylglycerophosphoglycerol, n-C18:0) (periplasm) | H2O + 1-Acyl-sn-glycero-3-phosphoglycerol octadecanoyl <=> H+ + ocdca + Glycerophosphoglycerol | cytosol_0 | 3.1.1.5 | - | -
Lysophospholipase L2 (2-acylglycerophosphoglycerol, n-C18:0) | H2O + 2-Acyl-sn-glycero-3-phosphoglycerol octadecanoyl <=> H+ + ocdca + Glycerophosphoglycerol | cytosol_0 | 3.1.1.5 | 369798.4.peg.2985 | -
Lysophospholipase L1 (2-acylglycerophosphoglycerol, n-C14:1) (periplasm) | H2O + 1-Acyl-sn-glycero-3-phosphoglycerol tetradec-7-enoyl <=> H+ + Glycerophosphoglycerol + tetradecenoate | cytosol_0 | 3.1.1.5 | - | -
Lysophospholipase L2 (2-acylglycerophosphoglycerol, n-C14:0) | H2O + 2-Acyl-sn-glycero-3-phosphoglycerol tetradecanoyl <=> H+ + Glycerophosphoglycerol + Myristic acid | cytosol_0 | 3.1.1.5 | 369798.4.peg.2985 | -
Lysophospholipase L2 (2-acylglycerophosphoglycerol, n-C18:1) | H2O + 2-Acyl-sn-glycero-3-phosphoglycerol octadec-11-enoyl <=> H+ + Glycerophosphoglycerol + octadecenoate | cytosol_0 | 3.1.1.5 | 369798.4.peg.2985 | -
Lysophospholipase L1 (2-acylglycerophosphoglycerol, n-C14:0) (periplasm) | H2O + 1-Acyl-sn-glycero-3-phosphoglycerol tetradecanoyl <=> H+ + Glycerophosphoglycerol + Myristic acid | cytosol_0 | 3.1.1.5 | 369798.4.peg.2985 | -
Lysophospholipase L1 (2-acylglycerophosphoglycerol, n-C18:1) (periplasm) | H2O + 1-Acyl-sn-glycero-3-phosphoglycerol octadec-11-enoyl <=> H+ + Glycerophosphoglycerol + octadecenoate | cytosol_0 | 3.1.1.5 | 369798.4.peg.2985 | -
Lysophospholipase L2 (2-acylglycerophosphoglycerol, n-C16:1) | H2O + 2-Acyl-sn-glycero-3-phosphoglycerol hexadec-9-enoyl <=> H+ + Glycerophosphoglycerol + hexadecenoate | cytosol_0 | 3.1.1.5 | 369798.4.peg.2985 | -
fatty-acid--CoA ligase (hexadecenoate), peroxisomal | ATP + CoA + hexadecenoate => PPi + AMP + Hexadecenoyl-CoA | cytosol_0 | - | - | -
Lysophospholipase L2 (2-acylglycerophosphoethanolamine, n-C16:1) | H2O + 2-Acyl-sn-glycero-3-phosphoethanolamine hexadec-9-enoyl <=> H+ + Glycerophosphoethanolamine + hexadecenoate | cytosol_0 | 3.1.1.5 | 369798.4.peg.2985 | -
Lysophospholipase L1 (2-acylglycerophosphoethanolamine, n-C14:1) (periplasm) | H2O + 1-Acyl-sn-glycero-3-phosphoethanolamine tetradec-7-enoyl <=> H+ + Glycerophosphoethanolamine + tetradecenoate | cytosol_0 | 3.1.1.5 | 369798.4.peg.2985 | -
fatty-acid--CoA ligase (octadecenoate) | ATP + CoA + octadecenoate => PPi + AMP + Octadecenoyl-CoA | cytosol_0 | - | - | -
succinate dehyrdogenase | FADH2 + Ubiquinone-8 => FAD + H+ + Ubiquinol-8 | cytosol_0 | - | 369798.4.peg.1681 or 369798.4.peg.1680 | -
isohexadecanoyl-phosphatidate cytidylyltransferase | CTP + 1,2-diisohexadecanoyl-sn-glycerol 3-phosphate <=> PPi + H+ + CDP-1,2-diisohexadecanoylglycerol | cytosol_0 | 2.7.7.41 | - | -
isohexadecanoyl-CDPdiacylglycerol-serine O-phosphatidyltransferase | L-Serine + CDP-1,2-diisohexadecanoylglycerol => CMP + 2 H+ + Diisohexadecanoylphosphatidylserine | cytosol_0 | 2.7.8.8 | 369798.4.peg.3084 | -
isohexadecanoyl-phosphatidylserine decarboxylase | 2 H+ + Diisohexadecanoylphosphatidylserine <=> CO2 + Diisohexadecanoylphosphatidylethanolamine | cytosol_0 | 4.1.1.65 | 369798.4.peg.3083 | -
ATP:nucleoside-phosphate phosphotransferase | ATP + Nucleoside phosphate <=> ADP + NDP | cytosol_0 | 2.7.4.4 | 369798.4.peg.326 | -
CDP-diacylglycerol synthetase (n-C14:1) | CTP + 1,2-ditetradec-7-enoyl-sn-glycerol 3-phosphate <=> PPi + H+ + CDP-1,2-ditetradec-7-enoylglycerol | cytosol_0 | 2.7.7.41 | - | -
Phosphatidylserine syntase (n-C14:1) | L-Serine + CDP-1,2-ditetradec-7-enoylglycerol => CMP + 2 H+ + phosphatidylserine ditetradec-7-enoyl | cytosol_0 | 2.7.8.8 | 369798.4.peg.3084 | -
Phosphatidylserine decarboxylase (n-C14:1) | 2 H+ + phosphatidylserine ditetradec-7-enoyl <=> CO2 + phosphatidylethanolamine ditetradec-7-enoyl | cytosol_0 | 4.1.1.65 | 369798.4.peg.3083 | -
O3 acetyl L serine thiosulfate 2 amino 2 carboxyethyltransferase reducing L cysteine forming | H2S2O3 + O-Acetyl-L-serine + trdrd => Acetate + H+ + Sulfite + L-Cysteine + trdox | cytosol_0 | 2.5.1.47, 2.5.1.49 | 369798.4.peg.2663 or 369798.4.peg.2663 | -
2-Acetyl-1-alkyl-sn-glycerol acetylhydrolase | H2O + 1-Alkyl-2-acetyl-sn-glycerol <=> Acetate + H+ + 1-Alkyl-sn-glycerol | cytosol_0 | 3.1.1.71 | 369798.4.peg.1331 or 369798.4.peg.1731 | -
2C methyl D erythritol 2 4 cyclodiphosphate dehydratase | NADH + H+ + 2-C-methyl-D-erythritol2-4-cyclodiphosphate => H2O + NAD + 1-Hydroxy-2-methyl-2-butenyl 4-diphosphate | cytosol_0 | - | - | -
rxn02687 | NAD + (R)-Mandelate <=> NADH + H+ + Benzoylformate | cytosol_0 | 1.1.1.379, 1.2.1.- | 369798.4.peg.1687 | -
ATP sedoheptulose 1 phosphotransferase | ATP + Volemulose <=> ADP + Sedoheptulose 1-phosphate | cytosol_0 | 2.7.1.3 | 369798.4.peg.1957 | -
Protein glutamine amidohydrolase | H2O + Protein glutamine <=> NH3 + Protein glutamate | cytosol_0 | 3.5.1.44 | 369798.4.peg.1316 or 369798.4.peg.2073 or 369798.4.peg.1316 or 369798.4.peg.2073 | -
NAD kinase (dTTP) | NAD + TTP <=> NADP + H+ + dTDP | cytosol_0 | 2.7.1.23 | - | -
methionyl aminopeptidase | H2O + gly-pro-L => Glycine + L-Proline | cytosol_0 | - | 369798.4.peg.3250 or 369798.4.peg.31 or 369798.4.peg.4547 or 369798.4.peg.3970 or 369798.4.peg.1750 or 369798.4.peg.1439 | -
FACOAL150(anteiso) | ATP + CoA + fa4 => PPi + AMP + fa4coa | cytosol_0 | 6.2.1.3 | 369798.4.peg.4600 or 369798.4.peg.1153 or 369798.4.peg.1154 or 369798.4.peg.829 or 369798.4.peg.4600 or 369798.4.peg.1153 or 369798.4.peg.1154 or 369798.4.peg.829 | -
isotetradecanoyl-phosphatidate cytidylyltransferase | CTP + 1,2-diisotetradecanoyl-sn-glycerol 3-phosphate <=> PPi + H+ + CDP-1,2-diisotetradecanoylglycerol | cytosol_0 | 2.7.7.41 | - | -
isotetradecanoyl-CDPdiacylglycerol-serine O-phosphatidyltransferase | L-Serine + CDP-1,2-diisotetradecanoylglycerol => CMP + 2 H+ + Diisotetradecanoylphosphatidylserine | cytosol_0 | 2.7.8.8 | 369798.4.peg.3084 | -
isotetradecanoyl-phosphatidylserine decarboxylase | 2 H+ + Diisotetradecanoylphosphatidylserine <=> CO2 + Diisotetradecanoylphosphatidylethanolamine | cytosol_0 | 4.1.1.65 | - | -
Biuret amidohydrolase | H2O + H+ + Biuret <=> CO2 + NH3 + Urea | cytosol_0 | 3.5.1.84 | 369798.4.peg.452 | -
D ribose aldose ketose isomerase | D-Ribose <=> D-Ribulose | cytosol_0 | 5.3.1.20 | 369798.4.peg.242 | -
NCAIR synthetase and NCAIR mutase | ATP + H2CO3 + AIR => ADP + Phosphate + H+ + 5'-Phosphoribosyl-4-carboxy-5-aminoimidazole | cytosol_0 | - | - | -
14-methyl-trans-pentadec-2-enoyl-ACP:NAD+ oxidoreductase (A-specific) | NADH + H+ + 14-methyl-trans-pentadec-2-enoyl-ACP => NAD + 14-methyl-pentadecanoyl-ACP | cytosol_0 | 1.3.1.0 | 369798.4.peg.484 or 369798.4.peg.3679 or 369798.4.peg.484 or 369798.4.peg.3679 | -
4-amino-5-hydroxymethyl-2-methylpyrimidine synthetase | H2O + AIR <=> 0.5 O2 + Phosphate + H+ + Glycolaldehyde + Toxopyrimidine | cytosol_0 | - | - | -
Undecaprenyl-diphospho-N-acetylmuramoyl-(N-acetylglucosamine)- | ATP + NH3 + Undecaprenyl-diphospho-N-acetylmuramoyl-(N-acetylglucosamine)-L-alanyl-D-glutamyl-L-lysyl-D-alanyl-D-alanine => ADP + Phosphate + H+ + Undecaprenyl-diphospho-N-acetylmuramoyl-(N-acetylglucosamine)-L-alanyl-D-glutaminyl-L-lysyl-D-alanyl-D-alanine | cytosol_0 | 6.3.1.2 | - | -
10-methyl-trans-undec-2-enoyl-ACP:NAD+ oxidoreductase (A-specific) | NADH + H+ + 10-methyl-trans-undec-2-enoyl-ACP => NAD + 10-methyl-undecanoyl-ACP | cytosol_0 | 1.3.1.0 | - | -
10-methyl-undecanoyl-ACP:malonyl-[acyl-carrier-protein] C-acyltransferase (decarboxylating) | Malonyl-acyl-carrierprotein- + 10-methyl-undecanoyl-ACP => CO2 + ACP + 12-methyl-3-oxo-tridecanoyl-ACP | cytosol_0 | 2.3.1.0 | 369798.4.peg.1791 or 369798.4.peg.1893 or 369798.4.peg.329 or 369798.4.peg.2038 or 369798.4.peg.3426 or 369798.4.peg.1791 or 369798.4.peg.1893 or 369798.4.peg.329 or 369798.4.peg.2038 or 369798.4.peg.3426 or 369798.4.peg.329 or 369798.4.peg.2038 or 369798.4.peg.3426 | -
12-methyl-3-oxo-tridecanoyl-ACP:NADP+ oxidoreductase | NADPH + H+ + 12-methyl-3-oxo-tridecanoyl-ACP <=> NADP + 12-methyl-3-hydroxy-tridecanoyl-ACP | cytosol_0 | 1.1.1.0 | - | -
6-methyl-trans-hept-2-enoyl-ACP:NAD+ oxidoreductase (A-specific) | NADH + H+ + 6-methyl-trans-hept-2-enoyl-ACP => NAD + 6-methyl-heptanoyl-ACP | cytosol_0 | 1.3.1.0 | 369798.4.peg.484 or 369798.4.peg.3679 or 369798.4.peg.484 or 369798.4.peg.3679 | -
6-methyl-heptanoyl-ACP:malonyl-[acyl-carrier-protein] C-acyltransferase (decarboxylating) | Malonyl-acyl-carrierprotein- + 6-methyl-heptanoyl-ACP => CO2 + ACP + 8-methyl-3-oxo-nonanoyl-ACP | cytosol_0 | 2.3.1.0 | 369798.4.peg.1791 or 369798.4.peg.1893 or 369798.4.peg.329 or 369798.4.peg.2038 or 369798.4.peg.3426 or 369798.4.peg.329 or 369798.4.peg.2038 or 369798.4.peg.3426 or 369798.4.peg.1791 or 369798.4.peg.1893 or 369798.4.peg.329 or 369798.4.peg.2038 or 369798.4.peg.3426 | -
8-methyl-3-oxo-nonanoyl-ACP:NADP+ oxidoreductase | NADPH + H+ + 8-methyl-3-oxo-nonanoyl-ACP <=> NADP + 8-methyl-3-hydroxy-nonanoyl-ACP | cytosol_0 | 1.1.1.0 | 369798.4.peg.332 or 369798.4.peg.1785 or 369798.4.peg.51 or 369798.4.peg.4061 or 369798.4.peg.106 or 369798.4.peg.1243 or 369798.4.peg.332 or 369798.4.peg.1785 or 369798.4.peg.51 or 369798.4.peg.4061 or 369798.4.peg.106 or 369798.4.peg.1243 or 369798.4.peg.332 or 369798.4.peg.1785 or 369798.4.peg.51 or 369798.4.peg.4061 or 369798.4.peg.106 or 369798.4.peg.1243 or 369798.4.peg.332 or 369798.4.peg.1785 or 369798.4.peg.51 or 369798.4.peg.4061 or 369798.4.peg.106 or 369798.4.peg.1243 | -
guanylate kinase (GMP:dATP) | H+ + dATP + GMP <=> GDP + dADP | cytosol_0 | - | 369798.4.peg.326 | -
rxn03282 | NAD + 5beta-Cholestane-3alpha,7alpha,26-triol <=> NADH + H+ + 3alpha,7alpha-Dihydroxy-5beta-cholestan-26-al | cytosol_0 | 1.1.1.1 | 369798.4.peg.2028 or 369798.4.peg.3801 or 369798.4.peg.2028 or 369798.4.peg.3801 | -
RNA transcription | => RNA transcription | cytosol_0 | - | 369798.4.peg.3612 or 369798.4.peg.1216 or 369798.4.peg.3404 or 369798.4.peg.1217 or 369798.4.peg.764 or 369798.4.peg.1114 or 369798.4.peg.3914 or 369798.4.peg.4372 or 369798.4.peg.4370 | -
rxn02260 | ATP + CoA + H+ + Hydracrylic acid => ADP + Phosphate + 3-Hydroxypropanoyl-CoA | cytosol_0 | 3.1.2.4, 6.2.1.- | 369798.4.peg.3327 | -
Lysophospholipase L1 (2-acylglycerophosphotidate, n-C14:1) (periplasm) | H2O + 1-tetradec-7-enoyl-sn-glycerol 3-phosphate => 2 H+ + Glycerol-3-phosphate + tetradecenoate | cytosol_0 | 3.1.1.5 | - | -
CDP-diacylglycerol synthetase (n-C12:0) | CTP + 1,2-didodecanoyl-sn-glycerol 3-phosphate <=> PPi + H+ + CDP-1,2-didodecanoylglycerol | cytosol_0 | 2.7.7.41 | 369798.4.peg.1473 | -